Exopolysaccharide biosynthesis - Psychrobacter urativorans
KEGG pathway pur00543
Organism: Psychrobacter urativorans (Prokaryotes > Bacteria > other Gammaproteobacteria > Psychrobacter)
Genes are placed on KEGG's reference pathway by orthology. The organism may not use every step.
Class: Metabolism > Glycan biosynthesis and metabolism

Genes
  AOC03_00825: serine acetyltransferase [K00640; EC 2.3.1.30]
